A KEGG organism pathway
Organism: Martes martes (European pine marten)
Derived from the reference map by orthology, which does not show that the pathway is active here.
Only part of this genome's gene assignments is listed here.

## Reactions
* UDP-glucose <=> UDP-glucuronate. UDP-glucose + H2O + 2 NAD+ <=> UDP-glucuronate + 2 NADH + 2 H+ (R00286, EC 1.1.1.22). Catalysed by UDPglucose 6-dehydrogenase: UGDH (308338557).
* D-Glucuronate <=> L-Gulonate. L-Gulonate + NADP+ <=> D-Glucuronate + NADPH + H+ (R01481, EC 1.1.1.2). Catalysed by alcohol dehydrogenase (NADP+): AKR1A1 (308341054).
* D-Xylulose <=> D-Xylulose 5-phosphate. ATP + D-Xylulose <=> ADP + D-Xylulose 5-phosphate (R01639, EC 2.7.1.17). Catalysed by xylulokinase: XYLB (308338649).
* Xylitol <=> D-Xylose. Xylitol + NADP+ <=> D-Xylose + NADPH + H+ (R01431, EC 1.1.1.21). Catalysed by aldehyde reductase: LOC308352705 (308352705).
* D-Ribulose <=> D-Ribulose 5-phosphate. ATP + D-Ribulose <=> ADP + D-Ribulose 5-phosphate (R01526, EC 2.7.1.47). Catalysed by D-ribulokinase: FGGY (308340667).
* L-Arabitol <=> L-Arabinose. L-Arabitol + NAD+ <=> L-Arabinose + NADH + H+ (R01758, EC 1.1.1.21). Catalysed by aldehyde reductase: LOC308352705.
* L-Arabitol <=> L-Arabinose. L-Arabitol + NADP+ <=> L-Arabinose + NADPH + H+ (R01759, EC 1.1.1.21). Catalysed by aldehyde reductase: LOC308352705.

Name of this pathway: Pentose and glucuronate interconversions - Martes martes (European pine marten)
KEGG pathway mmaq00040
Class: Metabolism > Carbohydrate metabolism
